UDP-N-acetyl-alpha-D-glucosamine biosynthesis in Filifactor alocis ATCC 35896

Class: Nucleotide-sugar biosynthesis. Proteins placed by automatic annotation (unreviewed entries).

Sub-pathway: UDP-N-acetyl-alpha-D-glucosamine from N-acetyl-alpha-D-glucosamine 1-phosphate
Step 1 of 1: UDP-N-acetylglucosamine diphosphorylase (EC 2.7.7.23); glucosamine-1-phosphate N-acetyltransferase (EC 2.3.1.157). Genes: glmU (HMPREF0389_00577, D6GSL9)
  N-acetyl-alpha-D-glucosamine 1-phosphate + UTP + H(+) = UDP-N-acetyl-alpha-D-glucosamine + diphosphate [RHEA:13509]
  alpha-D-glucosamine 1-phosphate + acetyl-CoA = N-acetyl-alpha-D-glucosamine 1-phosphate + CoA + H(+) [RHEA:13725]
